Protoheme biosynthesis in Methylocystis heyeri

Class: Porphyrin-containing compound metabolism. Proteins placed by automatic annotation (unreviewed entries).

Sub-pathway: protoheme from protoporphyrin-IX
Step 1 of 1: protoporphyrin ferrochelatase (EC 4.98.1.1); coproporphyrin ferrochelatase (EC 4.99.1.9). Genes: hemH (H2LOC_016690, A0A6B8KHW3)
  heme b + 2 H(+) = protoporphyrin IX + Fe(2+) [RHEA:22584]
  Fe-coproporphyrin III + 2 H(+) = coproporphyrin III + Fe(2+) [RHEA:49572]
